Dimethylallyl diphosphate biosynthesis in Methylosinus trichosporium OB3b

Class: Isoprenoid biosynthesis. Proteins placed by automatic annotation (unreviewed entries).

Sub-pathway: dimethylallyl diphosphate from (2E)-4-hydroxy-3-methylbutenyl diphosphate
Step 1 of 1: 4-hydroxy-3-methylbut-2-enyl diphosphate reductase (EC 1.17.7.4). Genes: ispH (CQW49_17525, A0A2D2D3N5)
  isopentenyl diphosphate + 2 oxidized [2Fe-2S]-[ferredoxin] + H2O = (2E)-4-hydroxy-3-methylbut-2-enyl diphosphate + 2 reduced [2Fe-2S]-[ferredoxin] + 2 H(+) [RHEA:24488]
  dimethylallyl diphosphate + 2 oxidized [2Fe-2S]-[ferredoxin] + H2O = (2E)-4-hydroxy-3-methylbut-2-enyl diphosphate + 2 reduced [2Fe-2S]-[ferredoxin] + 2 H(+) [RHEA:24825]
